L-threonine biosynthesis in Mycobacterium parascrofulaceum ATCC BAA-614

Class: Amino-acid biosynthesis. Proteins placed by automatic annotation (unreviewed entries).

Sub-pathway: L-threonine from L-aspartate
Step 1 of 5: aspartate kinase (EC 2.7.2.4). Genes: lysC (HMPREF0591_2662, D5P918)
  L-aspartate + ATP = 4-phospho-L-aspartate + ADP [RHEA:23776]
Step 2 of 5: aspartate-semialdehyde dehydrogenase (EC 1.2.1.11). Genes: asd (HMPREF0591_2661, D5P917)
  L-aspartate 4-semialdehyde + phosphate + NADP(+) = 4-phospho-L-aspartate + NADPH + H(+) [RHEA:24284]
Step 3 of 5: homoserine dehydrogenase (EC 1.1.1.3). Genes: hom (HMPREF0591_5269, D5PGH5)
  L-homoserine + NAD(+) = L-aspartate 4-semialdehyde + NADH + H(+) [RHEA:15757]
  L-homoserine + NADP(+) = L-aspartate 4-semialdehyde + NADPH + H(+) [RHEA:15761]
Step 4 of 5: homoserine kinase (EC 2.7.1.39). Genes: thrB (HMPREF0591_5271, D5PGH7)
  L-homoserine + ATP = O-phospho-L-homoserine + ADP + H(+) [RHEA:13985]
Step 5 of 5: threonine synthase (EC 4.2.3.1). Genes: thrC (HMPREF0591_5270, D5PGH6)
  O-phospho-L-homoserine + H2O = L-threonine + phosphate [RHEA:10840]
